# Arginine biosynthesis - Paenibacillus nitricinens
KEGG pathway pnj00220
Organism: Paenibacillus nitricinens (Prokaryotes > Bacteria > Bacilli > Paenibacillus)
Derived from the reference map by orthology, which does not show that the pathway is active here.
Only part of this genome's gene assignments is listed here.
Class: Metabolism > Amino acid metabolism

Reactions
* N-(L-Arginino)succinate => L-Arginine + Fumarate. N-(L-Arginino)succinate <=> Fumarate + L-Arginine (R01086, EC 4.3.2.1). Catalysed by argininosuccinate lyase: argH (ACN6KS_28090).
* Ammonia => L-Glutamine. ATP + L-Glutamate + Ammonia <=> ADP + Orthophosphate + L-Glutamine (R00253, EC 6.3.1.2). Catalysed by glutamine synthetase: glnA (ACN6KS_08290), glnA (ACN6KS_16485).
* L-Glutamine => Carbamoyl phosphate. 2 ATP + L-Glutamine + HCO3- + H2O <=> 2 ADP + Orthophosphate + L-Glutamate + Carbamoyl phosphate (R00575, EC 6.3.5.5). Catalysed by carbamoyl-phosphate synthase large subunit: carB (ACN6KS_22900).
* L-Glutamine => Ammonia. L-Glutamine + H2O <=> L-Glutamate + Ammonia (R00256, EC 6.3.5.5). Catalysed by carbamoyl-phosphate synthase large subunit: carB.
